10-cis-heptadecenoyl-CoA degradation (yeast) in Penicillium fuscoglaucum
Subsystem of Pfuscoglaucum (Penicillium-GEMs), a genome-scale metabolic model of Penicillium fuscoglaucum. It holds 4 reactions and 3 genes.
The model file names no subsystems; reactions are grouped by the subsystem or pathway that their identifiers have in BiGG, VMH, KEGG or MetaCyc, so a group may be only a fragment of its pathway.

- 6-cis, 2-trans-tridecadienoyl-CoA + H2O -> (3R)-hydroxy, 6-cis-tridecenoyl-CoA in the CCO-CYTOSOL. no name ENZRXN-22007, encoded by PfusFM041S052-1g08208.
- 2-trans, 4-cis-undecadienoyl-CoA + NADPH + H+ -> 3-trans-undecenoyl-CoA + NADP+ in the CCO-CYTOSOL. no name ENZRXN-22011, encoded by PfusFM041S005-3g01563.
- 3-trans-undecenoyl-CoA -> 2-trans-undecenoyl-CoA in the CCO-CYTOSOL. no name ENZRXN-22012, encoded by PfusFM041S062-4g09056.
- 2-trans-undecenoyl-CoA + H2O -> (3R)-hydroxy-undecanoyl-CoA in the CCO-CYTOSOL. no name ENZRXN-22013, encoded by PfusFM041S052-1g08208.

Genes: PfusFM041S052-1g08208, PfusFM041S062-4g09056, PfusFM041S005-3g01563